Sulfur metabolism in Exiguobacterium sibiricum 255 15
Subsystem of EMBL GEMs Exiguobacterium sibiricum 255 15, a genome-scale metabolic model of Exiguobacterium sibiricum 255 15. It holds 4 reactions and 1 gene.
The model file names no subsystems; reactions are grouped by the subsystem or pathway that their identifiers have in BiGG, VMH, KEGG or MetaCyc, so a group may be only a fragment of its pathway.

1. FMNH2 dependent monooxygenase
   Reduced FMN + O2 + Taurine -> Aminoacetaldehyde + FMN + H+ + H2O + Sulfite  (cytosol)

2. Aminoacetaldehyde oxidation
   Aminoacetaldehyde + H2O + NAD+ -> Glycine + 2 H+ + NADH  (cytosol)
   Genes: WP_012370586.1

3. Thiosulfate Reductase, EC 2.8.1.3
   2 Reduced glutathione + Thiosulfate <-> Oxidized glutathione + Hydrogen sulfide + Sulfite  (cytosol)

4. Sulfite reductase (menaquinol) periplasmic
   3 Menaquinol 8 [cytosol] + 2 H+ [periplasm] + Sulfite [periplasm] -> 3 Menaquinone 8 [cytosol] + 3 H2O [periplasm] + Hydrogen sulfide [periplasm]